One subsystem of 2259134.3 (emmamglass/PATHGENN), a genome-scale metabolic model of Sutterella megalosphaeroides: 15 reactions and 13 genes.
The model file names no subsystems; reactions are grouped by the subsystem or pathway that their identifiers have in BiGG, VMH, KEGG or MetaCyc, so a group may be only a fragment of its pathway.
Gene identifiers with a prefix, such as hco:LOKO_02855, appear to be sequence matches in KEGG and can belong to other species.

1. Aminodeoxychorismate Synthase, EC 2.6.1.85
   L-Glutamine + Chorismate <=> ADC + L-Glutamate  (cytosol)
   Genes: hco:LOKO_02855

2. 7,8-dihydrofolate synthetase, EC 6.3.2.12, 6.3.2.17
   ATP + L-Glutamate + Dihydropteroate => ADP + Phosphate + H+ + Dihydrofolate  (cytosol)
   Genes: sutt:SUTMEG_17880

3. Molybdenum Cofactor Biosynthesis Protein 1, EC 4.1.99.18
   H2O + GTP => 8-amino-2,12,12-trihydroxy-4,4a,5a,6,9,10,11,11a,12,12a-decahydro-[1,3,2]dioxaphosphinino[4',5':5,6]pyrano[3,2-g]pteridine 2-oxide + PPi + H+  (cytosol)
   Genes: sutt:SUTMEG_19070

4. 7-carboxy-7-carbaguanine:ammonia ligase (ADP-forming), EC 6.3.4.20
   2-amino-4-oxo-4,7-dihydro-3H-pyrrolo[2,3-d]pyrimidine-5-carboxylate + ATP + NH3 => 7-Cyano-7-deazaguanine + H2O + ADP + Phosphate + H+  (cytosol)
   Genes: sutt:SUTMEG_03430

5. Gtp 8,9-Hydrolase, EC 3.5.4.16
   H2O + GTP => Formamidopyrimidine nucleoside triphosphate + H+  (cytosol)
   Genes: euu:ADJ67_04210 or sutt:SUTMEG_02720 or sutt:SUTMEG_11640

6. Formamidopyrimidine Nucleoside Triphosphate Amidohydrolase, EC 3.5.4.16
   H2O + Formamidopyrimidine nucleoside triphosphate <=> 2,5-Diaminopyrimidine nucleoside triphosphate + Formate + H+  (cytosol)
   Genes: euu:ADJ67_04210 or sutt:SUTMEG_02720 or sutt:SUTMEG_11640

7. 2,5-Diaminopyrimidine Nucleoside Triphosphate Mutase, EC 3.5.4.16
   2,5-Diaminopyrimidine nucleoside triphosphate <=> 2,5-Diamino-6-(5'-triphosphoryl-3',4'-trihydroxy-2'-oxopentyl)- amino-4-oxopyrimidine  (cytosol)
   Genes: euu:ADJ67_04210 or sutt:SUTMEG_02720 or sutt:SUTMEG_11640

8. 2-Amino-4-Hydroxy-6-(Erythro-1,2,3-Trihydroxypropyl) Dihydropteridine Triphosphate Hydrolase, EC 3.5.4.16
   2,5-Diamino-6-(5'-triphosphoryl-3',4'-trihydroxy-2'-oxopentyl)- amino-4-oxopyrimidine => H2O + 7,8-Dihydroneopterin 3'-triphosphate  (cytosol)
   Genes: euu:ADJ67_04210 or sutt:SUTMEG_02720 or sutt:SUTMEG_11640

9. 2-Amino-4-Hydroxy-6-(Erythro-1,2,3-Trihydroxypropyl) Dihydropteridine Triphosphate Lyase, EC 4.2.3.12
   7,8-Dihydroneopterin 3'-triphosphate <=> Triphosphate + 6-Pyruvoyltetrahydropterin  (cytosol)
   Genes: sutt:SUTMEG_11650

10. 7,8-Dihydroneopterin 3'-Triphosphate Acetaldehyde-Lyase (6-Carboxy-5,6,7,8-Tetrahydropterin And Triphosphate-Forming), EC 4.1.2.50
   H2O + 7,8-Dihydroneopterin 3'-triphosphate <=> 2-amino-4-oxo-3,4,5,6,7,8-hexahydropteridine-6-carboxylate + H+ + Acetaldehyde + Triphosphate  (cytosol)
   Genes: sutt:SUTMEG_11650

11. 2-Amino-4-Hydroxy-6-(Erythro-1,2,3-Trihydroxypropyl) Dihydropteridine Triphosphate Phosphohydrolase (Alkaline Optimum), EC 3.1.3.1
   3 H2O + 7,8-Dihydroneopterin 3'-triphosphate => Dihydroneopterin + 3 Phosphate + 2 H+  (cytosol)
   Genes: llm:llmg_1854 or sutt:SUTMEG_16670

12. Dihydroneopterin Aldolase, EC 4.1.2.25
   Dihydroneopterin <=> Glycolaldehyde + 6-hydroxymethyl dihydropterin  (cytosol)
   Genes: sutt:SUTMEG_01360

13. 2-Amino-4-hydroxy-6-hydroxymethyl-7,8-dihydropteridine:4-, EC 2.5.1.15
   6-hydroxymethyl dihydropterin + ABEE <=> H2O + Dihydropteroate  (cytosol)
   Genes: sutt:SUTMEG_20120

14. 2-amino-4-hydroxy-6-hydroxymethyldihydropteridine diphosphokinase, EC 2.7.6.3
   ATP + 6-hydroxymethyl dihydropterin <=> AMP + 2 H+ + 2-Amino-4-hydroxy-6-hydroxymethyl-7-8-dihydropteridinediphosphate  (cytosol)
   Genes: sutt:SUTMEG_04570

15. (2-amino-4-hydroxy-7,8-dihydropteridin-6-yl)methyl-diphosphate:4-aminobenzoate 2-amino-4-hydroxydihydropteridine-6-methenyltransferase, EC 2.5.1.15
   ABEE + 2-Amino-4-hydroxy-6-hydroxymethyl-7-8-dihydropteridinediphosphate => Dihydropteroate + PPi  (cytosol)
   Genes: sutt:SUTMEG_20120

Subsystem: Folate biosynthesis